One subsystem of EMBL GEMs Tistrella mobilis KA081020 065, a genome-scale metabolic model of Tistrella mobilis KA081020 065: 3 reactions and 4 genes.
The model file names no subsystems; reactions are grouped by the subsystem or pathway that their identifiers have in BiGG, VMH, KEGG or MetaCyc, so a group may be only a fragment of its pathway.

1. HSDx, EC 1.1.1.3
   L-Homoserine + Nicotinamide adenine dinucleotide <-> L-Aspartate 4-semialdehyde + H+ + Nicotinamide adenine dinucleotide - reduced  (cytosol)
   Genes: WP_014745459.1

2. L-allo-Threonine Aldolase, EC 4.1.2.5
   L-Allo-threonine -> Acetaldehyde + Glycine  (cytosol)
   Genes: WP_014744457.1 or WP_014746835.1

3. Threonine aldolase, EC 4.1.2.5
   L-Threonine -> Acetaldehyde + Glycine  (cytosol)
   Genes: WP_014744457.1 or WP_014746835.1 or WP_014747879.1

Genes: WP_014745459.1, WP_014744457.1, WP_014746835.1, WP_014747879.1

Subsystem: Glycine, serine, alanine, and threonine metabolism